Pathway: Folate biosynthesis - Kangiella sediminilitoris
KEGG pathway ksd00790
Organism: Kangiella sediminilitoris (Prokaryotes > Bacteria > other Gammaproteobacteria > Kangiella)
Genes are placed on KEGG's reference pathway by orthology. The organism may not use every step.
Class: Metabolism > Metabolism of cofactors and vitamins

Tetrahydrofolate biosynthesis, GTP => THF (module M00126, partly present):
Step 1: GTP => Formamidopyrimidine nucleoside triphosphate. GTP + H2O <=> Formamidopyrimidine nucleoside triphosphate (R00428, EC 3.5.4.16). Catalysed by GTP cyclohydrolase IA: KS2013_830.
Step 2: Formamidopyrimidine nucleoside triphosphate => 2,5-Diaminopyrimidine nucleoside triphosphate. Formamidopyrimidine nucleoside triphosphate + H2O <=> 2,5-Diaminopyrimidine nucleoside triphosphate + Formate (R05046, EC 3.5.4.16). Catalysed by GTP cyclohydrolase IA: KS2013_830.
Step 3: 2,5-Diaminopyrimidine nucleoside triphosphate <=> 2,5-Diamino-6-(5'-triphosphoryl-3',4'-trihydroxy-2'-oxopentyl)-amino-4-oxopyrimidine (R05048, EC 3.5.4.16). Catalysed by GTP cyclohydrolase IA: KS2013_830.
Step 4: 2,5-Diamino-6-(5'-triphosphoryl-3',4'-trihydroxy-2'-oxopentyl)-amino-4-oxopyrimidine => 7,8-Dihydroneopterin 3'-triphosphate. 7,8-Dihydroneopterin 3'-triphosphate + H2O <=> 2,5-Diamino-6-(5'-triphosphoryl-3',4'-trihydroxy-2'-oxopentyl)-amino-4-oxopyrimidine (R04639, EC 3.5.4.16). Catalysed by GTP cyclohydrolase IA: KS2013_830.
Step 5: 7,8-Dihydroneopterin 3'-triphosphate => Dihydroneopterin phosphate. Reaction R04638. No gene is listed for this step.
Step 6: Dihydroneopterin phosphate => 7,8-Dihydroneopterin. Reaction R04621. No gene is listed for this step.
Step 7: 7,8-Dihydroneopterin => 6-(Hydroxymethyl)-7,8-dihydropterin. 7,8-Dihydroneopterin <=> Glycolaldehyde + 6-(Hydroxymethyl)-7,8-dihydropterin (R03504, EC 4.1.2.25). Catalysed by 7,8-dihydroneopterin aldolase/epimerase/oxygenase: KS2013_425.
Step 8: 6-(Hydroxymethyl)-7,8-dihydropterin => 6-Hydroxymethyl-7,8-dihydropterin diphosphate. ATP + 6-(Hydroxymethyl)-7,8-dihydropterin <=> AMP + 6-Hydroxymethyl-7,8-dihydropterin diphosphate (R03503, EC 2.7.6.3). Catalysed by 2-amino-4-hydroxy-6-hydroxymethyldihydropteridine diphosphokinase: KS2013_2055, KS2013_426.
Step 9: From the product of step 7: 6-(Hydroxymethyl)-7,8-dihydropterin => Dihydropteroate. 6-(Hydroxymethyl)-7,8-dihydropterin + 4-Aminobenzoate <=> Dihydropteroate + H2O (R03066, EC 2.5.1.15). Catalysed by dihydropteroate synthase: KS2013_249.
Step 10: From the product of step 8: 6-Hydroxymethyl-7,8-dihydropterin diphosphate => Dihydropteroate. 6-Hydroxymethyl-7,8-dihydropterin diphosphate + 4-Aminobenzoate <=> Diphosphate + Dihydropteroate (R03067, EC 2.5.1.15). Catalysed by dihydropteroate synthase: KS2013_249.
Step 11: Dihydropteroate => Dihydrofolate. ATP + Dihydropteroate + L-Glutamate <=> ADP + Orthophosphate + Dihydrofolate (R02237, EC 6.3.2.12, 6.3.2.17). Catalysed by dihydrofolate synthase / folylpolyglutamate synthase: KS2013_1009.
Step 12: Dihydrofolate <=> Tetrahydrofolate. Reaction R00936 or R00939. No gene is listed for this step.

PreQ1 biosynthesis, GTP => 7-Aminomethyl-7-deazaguanine (module M00988, partly present):
Step 1: GTP => Formamidopyrimidine nucleoside triphosphate. Reaction R00428 (KS2013_830), as in step 1 of module M00126.
Step 2: Formamidopyrimidine nucleoside triphosphate => 2,5-Diaminopyrimidine nucleoside triphosphate. Reaction R05046 (KS2013_830), as in step 2 of module M00126.
Step 3: 2,5-Diaminopyrimidine nucleoside triphosphate => 2,5-Diamino-6-(5'-triphosphoryl-3',4'-trihydroxy-2'-oxopentyl)-amino-4-oxopyrimidine. Reaction R05048 (KS2013_830), as in step 3 of module M00126.
Step 4: 2,5-Diamino-6-(5'-triphosphoryl-3',4'-trihydroxy-2'-oxopentyl)-amino-4-oxopyrimidine => 7,8-Dihydroneopterin 3'-triphosphate. Reaction R04639 (KS2013_830), as in step 4 of module M00126.
Step 5: 7,8-Dihydroneopterin 3'-triphosphate => 6-Carboxy-5,6,7,8-tetrahydropterin. Reaction R09959. No gene is listed for this step.
Step 6: 6-Carboxy-5,6,7,8-tetrahydropterin => 7-Carboxy-7-carbaguanine. 6-Carboxy-5,6,7,8-tetrahydropterin <=> 7-Carboxy-7-carbaguanine + Ammonia (R10002, EC 4.3.99.3). Catalysed by 7-carboxy-7-deazaguanine synthase: KS2013_1591.
Step 7: 7-Carboxy-7-carbaguanine => 7-Cyano-7-carbaguanine. 2 ATP + Ammonia + 7-Carboxy-7-carbaguanine <=> 2 AMP + 2 Diphosphate + 7-Cyano-7-carbaguanine (R09978, EC 6.3.4.20). Catalysed by 7-cyano-7-deazaguanine synthase: KS2013_1590.
Step 8: 7-Cyano-7-carbaguanine => 7-Aminomethyl-7-carbaguanine. 7-Aminomethyl-7-carbaguanine + 2 NADP+ <=> 7-Cyano-7-carbaguanine + 2 NADPH + 2 H+ (R07605, EC 1.7.1.13). Catalysed by 7-cyano-7-deazaguanine reductase: KS2013_1714.

Further reactions:
GTP => 2,5-Diamino-6-(5-phospho-D-ribosylamino)pyrimidin-4(3H)-one. GTP + 4 H2O <=> Formate + 2,5-Diamino-6-(5-phospho-D-ribosylamino)pyrimidin-4(3H)-one + 2 Orthophosphate (R00425, EC 3.5.4.25). Catalysed by GTP cyclohydrolase II: KS2013_2047; 3,4-dihydroxy 2-butanone 4-phosphate synthase / GTP cyclohydrolase II: KS2013_1949.
7,8-Dihydroneopterin => 7,8-Dihydroxanthopterin. 7,8-Dihydroneopterin + Oxygen <=> 7,8-Dihydroxanthopterin + Formate + Glycolaldehyde (R11037, EC 1.13.11.81). Catalysed by 7,8-dihydroneopterin aldolase/epimerase/oxygenase: KS2013_425.
7,8-Dihydroneopterin <=> 7,8-Dihydromonapterin (R11073, EC 5.1.99.8). Catalysed by 7,8-dihydroneopterin aldolase/epimerase/oxygenase: KS2013_425.
Tetrahydrofolate <=> THF-L-glutamate. ATP + Tetrahydrofolate + L-Glutamate <=> ADP + Orthophosphate + THF-L-glutamate (R00942, EC 6.3.2.17). Catalysed by dihydrofolate synthase / folylpolyglutamate synthase: KS2013_1009.
Tetrahydrobiopterin => 4a-Hydroxytetrahydrobiopterin. L-Phenylalanine + Tetrahydrobiopterin + Oxygen <=> L-Tyrosine + 4a-Hydroxytetrahydrobiopterin (R07211, EC 1.14.16.1). Catalysed by phenylalanine-4-hydroxylase: KS2013_1122, KS2013_966.
4a-Hydroxytetrahydrobiopterin => Dihydrobiopterin. 4a-Hydroxytetrahydrobiopterin <=> Dihydrobiopterin + H2O (R04734, EC 4.2.1.96). Catalysed by 4a-hydroxytetrahydrobiopterin dehydratase: KS2013_1918.
Chorismate => 4-Amino-4-deoxychorismate. Chorismate + L-Glutamine <=> 4-Amino-4-deoxychorismate + L-Glutamate (R01716, EC 2.6.1.85). Catalysed by para-aminobenzoate synthetase component I: KS2013_861.
4-Amino-4-deoxychorismate => 4-Aminobenzoate. 4-Amino-4-deoxychorismate <=> 4-Aminobenzoate + Pyruvate (R05553, EC 4.1.3.38). Catalysed by 4-amino-4-deoxychorismate lyase: KS2013_1090.
THF-polyglutamate <=> THF-polyglutamate. ATP + THF-polyglutamate(n) + L-Glutamate <=> ADP + Orthophosphate + THF-polyglutamate(n+1) (R04241, EC 6.3.2.17). Catalysed by dihydrofolate synthase / folylpolyglutamate synthase: KS2013_1009.
